EMBL GEMs Patulibacter minatonensis DSM 18081: Nucleotides
Organism: Patulibacter minatonensis DSM 18081
4 reactions and 3 genes.
The model file names no subsystems; reactions are grouped by the subsystem or pathway that their identifiers have in BiGG, VMH, KEGG or MetaCyc, so a group may be only a fragment of its pathway.

1. Adenylate kinase (d form) (ADKd)
   DAMP + DATP <=> 2 DADP  (cytosol)
   Genes: WP_026912959.1

2. Adenylate kinase (CPK1)
   CMP + CTP <=> 2 CDP  (cytosol)
   Genes: WP_026912959.1

3. Adenylate kinase (CYTK2_1)
   CTP + DCMP <=> CDP + DCDP  (cytosol)
   Genes: WP_026912959.1

4. Sulfate adenylyltransferase (SADT), EC 2.7.7.4
   ATP + H+ + Sulfate => Adenosine 5'-phosphosulfate + Diphosphate  (cytosol)
   Genes: WP_026910153.1 and WP_036725290.1